Peptidoglycan biosynthesis - Brucella ovis
KEGG pathway bov00550
Organism: Brucella ovis (Prokaryotes > Bacteria > Alphaproteobacteria > Brucella)
Derived from the reference map by orthology, which does not show that the pathway is active here.
Class: Metabolism > Glycan biosynthesis and metabolism

Reactions
* UDP-N-acetyl-alpha-D-glucosamine => UDP-N-acetyl-3-(1-carboxyvinyl)-D-glucosamine. Phosphoenolpyruvate + UDP-N-acetyl-alpha-D-glucosamine <=> UDP-N-acetyl-3-(1-carboxyvinyl)-D-glucosamine + Orthophosphate (R00660, EC 2.5.1.7). Catalysed by UDP-N-acetylglucosamine 1-carboxyvinyltransferase: murA (BOV_0272).
* UDP-N-acetyl-3-(1-carboxyvinyl)-D-glucosamine => UDP-N-acetylmuramate. UDP-N-acetylmuramate + NAD+ <=> UDP-N-acetyl-3-(1-carboxyvinyl)-D-glucosamine + NADH + H+ (R03191, EC 1.3.1.98). Catalysed by UDP-N-acetylmuramate dehydrogenase: murB (BOV_1386).
* UDP-N-acetylmuramate => UDP-N-acetylmuramoyl-L-alanine. ATP + UDP-N-acetylmuramate + L-Alanine <=> ADP + Orthophosphate + UDP-N-acetylmuramoyl-L-alanine (R03193, EC 6.3.2.8). Catalysed by UDP-N-acetylmuramate--alanine ligase: murC (BOV_1387).
* UDP-N-acetylmuramoyl-L-alanine => UDP-N-acetylmuramoyl-L-alanyl-D-glutamate. ATP + UDP-N-acetylmuramoyl-L-alanine + D-Glutamate <=> ADP + Orthophosphate + UDP-N-acetylmuramoyl-L-alanyl-D-glutamate (R02783, EC 6.3.2.9). Catalysed by UDP-N-acetylmuramoylalanine--D-glutamate ligase: murD (BOV_1390).
* UDP-N-acetylmuramoyl-L-alanyl-gamma-D-glutamyl-L-lysine + D-Alanyl-D-alanine => UDPMurNAc(oyl-L-Ala-D-gamma-Glu-L-Lys-D-Ala-D-Ala). ATP + UDP-N-acetylmuramoyl-L-alanyl-gamma-D-glutamyl-L-lysine + D-Alanyl-D-alanine <=> ADP + Orthophosphate + UDPMurNAc(oyl-L-Ala-D-gamma-Glu-L-Lys-D-Ala-D-Ala) (R04573, EC 6.3.2.10). Catalysed by UDP-N-acetylmuramoyl-tripeptide--D-alanyl-D-alanine ligase: murF (BOV_1392).
* UDPMurNAc(oyl-L-Ala-D-gamma-Glu-L-Lys-D-Ala-D-Ala) + di-trans,poly-cis-Undecaprenyl phosphate => MurAc(oyl-L-Ala-D-gamma-Glu-L-Lys-D-Ala-D-Ala)-diphospho-undecaprenol. UDPMurNAc(oyl-L-Ala-D-gamma-Glu-L-Lys-D-Ala-D-Ala) + di-trans,poly-cis-Undecaprenyl phosphate <=> UMP + MurAc(oyl-L-Ala-D-gamma-Glu-L-Lys-D-Ala-D-Ala)-diphospho-undecaprenol (R05629, EC 2.7.8.13). Catalysed by phospho-N-acetylmuramoyl-pentapeptide-transferase: mraY (BOV_1391).
* MurAc(oyl-L-Ala-D-gamma-Glu-L-Lys-D-Ala-D-Ala)-diphospho-undecaprenol => Undecaprenyl-diphospho-N-acetylmuramoyl-(N-acetylglucosamine)-L-alanyl-gamma-D-glutamyl-L-lysyl-D-alanyl-D-alanine. MurAc(oyl-L-Ala-D-gamma-Glu-L-Lys-D-Ala-D-Ala)-diphospho-undecaprenol + UDP-N-acetyl-alpha-D-glucosamine <=> Undecaprenyl-diphospho-N-acetylmuramoyl-(N-acetylglucosamine)-L-alanyl-gamma-D-glutamyl-L-lysyl-D-alanyl-D-alanine + UDP (R05662, EC 2.4.1.227). Catalysed by UDP-N-acetylglucosamine--N-acetylmuramyl-(pentapeptide) pyrophosphoryl-undecaprenol N-acetylglucosamine transferase: murG (BOV_1388).
* UDP-N-acetylmuramoyl-L-alanyl-D-glutamate => UDP-N-acetylmuramoyl-L-alanyl-gamma-D-glutamyl-meso-2,6-diaminopimelate. ATP + UDP-N-acetylmuramoyl-L-alanyl-D-glutamate + meso-2,6-Diaminoheptanedioate <=> ADP + Orthophosphate + UDP-N-acetylmuramoyl-L-alanyl-gamma-D-glutamyl-meso-2,6-diaminopimelate (R02788, EC 6.3.2.13). Catalysed by UDP-N-acetylmuramoyl-L-alanyl-D-glutamate--2,6-diaminopimelate ligase: murE (BOV_1393).
* UDP-N-acetylmuramoyl-L-alanyl-gamma-D-glutamyl-meso-2,6-diaminopimelate + D-Alanyl-D-alanine => UDP-N-acetylmuramoyl-L-alanyl-D-glutamyl-6-carboxy-L-lysyl-D-alanyl-D-alanine. ATP + UDP-N-acetylmuramoyl-L-alanyl-gamma-D-glutamyl-meso-2,6-diaminopimelate + D-Alanyl-D-alanine <=> ADP + Orthophosphate + UDP-N-acetylmuramoyl-L-alanyl-D-glutamyl-6-carboxy-L-lysyl-D-alanyl-D-alanine (R04617, EC 6.3.2.10). Catalysed by UDP-N-acetylmuramoyl-tripeptide--D-alanyl-D-alanine ligase: murF.
* UDP-N-acetylmuramoyl-L-alanyl-D-glutamyl-6-carboxy-L-lysyl-D-alanyl-D-alanine + di-trans,poly-cis-Undecaprenyl phosphate => Undecaprenyl-diphospho-N-acetylmuramoyl-L-alanyl-D-glutamyl-meso-2,6-diaminopimeloyl-D-alanyl-D-alanine. UDP-N-acetylmuramoyl-L-alanyl-D-glutamyl-6-carboxy-L-lysyl-D-alanyl-D-alanine + di-trans,poly-cis-Undecaprenyl phosphate <=> UMP + Undecaprenyl-diphospho-N-acetylmuramoyl-L-alanyl-D-glutamyl-meso-2,6-diaminopimeloyl-D-alanyl-D-alanine (R05630, EC 2.7.8.13). Catalysed by phospho-N-acetylmuramoyl-pentapeptide-transferase: mraY.
* Undecaprenyl-diphospho-N-acetylmuramoyl-L-alanyl-D-glutamyl-meso-2,6-diaminopimeloyl-D-alanyl-D-alanine => Undecaprenyl-diphospho-N-acetylmuramoyl-(N-acetylglucosamine)-L-alanyl-D-glutamyl-meso-2,6-diaminopimeloyl-D-alanyl-D-alanine. Undecaprenyl-diphospho-N-acetylmuramoyl-L-alanyl-D-glutamyl-meso-2,6-diaminopimeloyl-D-alanyl-D-alanine + UDP-N-acetyl-alpha-D-glucosamine <=> Undecaprenyl-diphospho-N-acetylmuramoyl-(N-acetylglucosamine)-L-alanyl-D-glutamyl-meso-2,6-diaminopimeloyl-D-alanyl-D-alanine + UDP (R05032, EC 2.4.1.227). Catalysed by UDP-N-acetylglucosamine--N-acetylmuramyl-(pentapeptide) pyrophosphoryl-undecaprenol N-acetylglucosamine transferase: murG.
* UDP-N-acetyl-3-(1-carboxyvinyl)-D-glucosamine => UDP-N-acetylmuramate. UDP-N-acetylmuramate + NADP+ <=> UDP-N-acetyl-3-(1-carboxyvinyl)-D-glucosamine + NADPH + H+ (R03192, EC 1.3.1.98). Catalysed by UDP-N-acetylmuramate dehydrogenase: murB.
* D-Alanine <=> D-Alanyl-D-alanine. ATP + 2 D-Alanine <=> ADP + Orthophosphate + D-Alanyl-D-alanine (R01150, EC 6.3.2.4). Catalysed by D-alanine-D-alanine ligase: ddlA (BOV_1232), ddlB (BOV_1385).
* trans,trans-Farnesyl diphosphate => di-trans,poly-cis-Undecaprenyl diphosphate. trans,trans-Farnesyl diphosphate + 8 Isopentenyl diphosphate <=> di-trans,poly-cis-Undecaprenyl diphosphate + 8 Diphosphate (R06447, EC 2.5.1.31). Catalysed by undecaprenyl diphosphate synthase: uppS (BOV_1115).
* di-trans,poly-cis-Undecaprenyl diphosphate => di-trans,poly-cis-Undecaprenyl phosphate. di-trans,poly-cis-Undecaprenyl diphosphate + H2O <=> di-trans,poly-cis-Undecaprenyl phosphate + Orthophosphate (R05627, EC 3.6.1.27). Catalysed by undecaprenyl-diphosphatase: BOV_A0981.

Other genes on the map
* BOV_1711: monofunctional biosynthetic peptidoglycan transglycosylase (Monofunctional TGase) [K03814; EC 2.4.99.28]
* BOV_0583: penicillin-binding protein, 1A family [K05366; EC 2.4.99.28, 3.4.16.4]
* BOV_0911: putative penicillin-binding protein 1A [K05366; EC 2.4.99.28, 3.4.16.4]
* BOV_0114: penicillin-binding protein, 1A family [K05366; EC 2.4.99.28, 3.4.16.4]
* BOV_1394: penicillin-binding protein [K03587; EC 3.4.16.4]
* BOV_0959: D-alanyl-D-alanine carboxypeptidase [K07258; EC 3.4.16.4]
